Valine, leucine and isoleucine biosynthesis - Hippea maritima
KEGG pathway hmr00290
Organism: Hippea maritima (Prokaryotes > Bacteria > Campylobacterota > Hippea)
Projected from a reference pathway through KEGG orthologs, so not all of it need apply to this organism.
Class: Metabolism > Amino acid metabolism

Valine/isoleucine biosynthesis, pyruvate => valine / 2-oxobutanoate => isoleucine (module M00019, complete in this genome):
1) Pyruvate => (S)-2-Acetolactate. (S)-2-Acetolactate + CO2 <=> 2 Pyruvate (R00226, EC 2.2.1.6). Catalysed by acetolactate synthase I/II/III large subunit: Hipma_0707; acetolactate synthase I/III small subunit: Hipma_0708.
2) (S)-2-Acetolactate <=> 3-Hydroxy-3-methyl-2-oxobutanoic acid (R05071, EC 1.1.1.86). Catalysed by ketol-acid reductoisomerase: Hipma_0709.
3) 3-Hydroxy-3-methyl-2-oxobutanoic acid <=> (R)-2,3-Dihydroxy-3-methylbutanoate. (R)-2,3-Dihydroxy-3-methylbutanoate + NADP+ <=> 3-Hydroxy-3-methyl-2-oxobutanoic acid + NADPH + H+ (R04440, EC 1.1.1.86). Catalysed by ketol-acid reductoisomerase: Hipma_0709.
  Alternative to steps 2-3: (S)-2-Acetolactate => (R)-2,3-Dihydroxy-3-methylbutanoate. (R)-2,3-Dihydroxy-3-methylbutanoate + NADP+ <=> (S)-2-Acetolactate + NADPH + H+ (R04439, EC 1.1.1.86). Catalysed by ketol-acid reductoisomerase: Hipma_0709.
4) (R)-2,3-Dihydroxy-3-methylbutanoate => 3-Methyl-2-oxobutanoic acid. (R)-2,3-Dihydroxy-3-methylbutanoate <=> 3-Methyl-2-oxobutanoic acid + H2O (R04441, EC 4.2.1.9). Catalysed by dihydroxy-acid dehydratase: Hipma_1168.
5) 3-Methyl-2-oxobutanoic acid => L-Valine. L-Valine + 2-Oxoglutarate <=> 3-Methyl-2-oxobutanoic acid + L-Glutamate (R01214, EC 2.6.1.42). Catalysed by branched-chain amino acid aminotransferase: Hipma_1577.
6) New starting compound: 2-Oxobutanoate => (S)-2-Aceto-2-hydroxybutanoate. Pyruvate + 2-Oxobutanoate <=> (S)-2-Aceto-2-hydroxybutanoate + CO2 (R08648, EC 2.2.1.6). Catalysed by acetolactate synthase I/II/III large subunit: Hipma_0707; acetolactate synthase I/III small subunit: Hipma_0708.
7) (S)-2-Aceto-2-hydroxybutanoate <=> (R)-3-Hydroxy-3-methyl-2-oxopentanoate (R05069, EC 1.1.1.86). Catalysed by ketol-acid reductoisomerase: Hipma_0709.
8) (R)-3-Hydroxy-3-methyl-2-oxopentanoate <=> (R)-2,3-Dihydroxy-3-methylpentanoate. (R)-2,3-Dihydroxy-3-methylpentanoate + NADP+ <=> (R)-3-Hydroxy-3-methyl-2-oxopentanoate + NADPH + H+ (R05068, EC 1.1.1.86). Catalysed by ketol-acid reductoisomerase: Hipma_0709.
9) (R)-2,3-Dihydroxy-3-methylpentanoate => (S)-3-Methyl-2-oxopentanoic acid. (R)-2,3-Dihydroxy-3-methylpentanoate <=> (S)-3-Methyl-2-oxopentanoic acid + H2O (R05070, EC 4.2.1.9). Catalysed by dihydroxy-acid dehydratase: Hipma_1168.
10) (S)-3-Methyl-2-oxopentanoic acid => L-Isoleucine. L-Isoleucine + 2-Oxoglutarate <=> (S)-3-Methyl-2-oxopentanoic acid + L-Glutamate (R02199, EC 2.6.1.42). Catalysed by branched-chain amino acid aminotransferase: Hipma_1577.

Leucine biosynthesis, 2-oxoisovalerate => 2-oxoisocaproate (module M00432, complete in this genome):
1) 3-Methyl-2-oxobutanoic acid + Acetyl-CoA => alpha-Isopropylmalate. alpha-Isopropylmalate + CoA <=> Acetyl-CoA + 3-Methyl-2-oxobutanoic acid + H2O (R01213, EC 2.3.3.13). Catalysed by 2-isopropylmalate synthase: Hipma_0712.
2) alpha-Isopropylmalate <=> (2R,3S)-3-Isopropylmalate. alpha-Isopropylmalate <=> 2-Isopropylmaleate + H2O (R03968, EC 4.2.1.33). Catalysed by 3-isopropylmalate/(R)-2-methylmalate dehydratase large subunit: Hipma_0450; 3-isopropylmalate/(R)-2-methylmalate dehydratase small subunit: Hipma_0451. Then: (2R,3S)-3-Isopropylmalate <=> 2-Isopropylmaleate + H2O (R04001, EC 4.2.1.33). Catalysed by 3-isopropylmalate/(R)-2-methylmalate dehydratase large subunit: Hipma_0450; 3-isopropylmalate/(R)-2-methylmalate dehydratase small subunit: Hipma_0451.
3) (2R,3S)-3-Isopropylmalate => 4-Methyl-2-oxopentanoate. (2R,3S)-3-Isopropylmalate + NAD+ <=> (2S)-2-Isopropyl-3-oxosuccinate + NADH + H+ (R04426, EC 1.1.1.85). Catalysed by 3-isopropylmalate dehydrogenase: Hipma_0452. Then: 4-Methyl-2-oxopentanoate + CO2 <=> (2S)-2-Isopropyl-3-oxosuccinate (R01652). Non-enzymatic.

Isoleucine biosynthesis, pyruvate => 2-oxobutanoate (module M00535, partly present):
1) Pyruvate => (R)-2-Methylmalate. Reaction R07399. No gene is listed for this step.
2) (R)-2-Methylmalate => 2-Methylmaleate. (R)-2-Methylmalate <=> 2-Methylmaleate + H2O (R03896, EC 4.2.1.35). Catalysed by 3-isopropylmalate/(R)-2-methylmalate dehydratase large subunit: Hipma_0450; 3-isopropylmalate/(R)-2-methylmalate dehydratase small subunit: Hipma_0451.
3) 2-Methylmaleate => D-erythro-3-Methylmalate. 2-Methylmaleate + H2O <=> D-erythro-3-Methylmalate (R03898, EC 4.2.1.35). Catalysed by 3-isopropylmalate/(R)-2-methylmalate dehydratase large subunit: Hipma_0450; 3-isopropylmalate/(R)-2-methylmalate dehydratase small subunit: Hipma_0451.
4) D-erythro-3-Methylmalate => 2-Oxobutanoate. 2-Oxobutanoate + CO2 + NADH + H+ <=> D-erythro-3-Methylmalate + NAD+ (R00994, EC 1.1.1.85). Catalysed by 3-isopropylmalate dehydrogenase: Hipma_0452.

Further reactions:
  L-Threonine => 2-Oxobutanoate. L-Threonine <=> 2-Oxobutanoate + Ammonia (R00996, EC 4.3.1.19). Catalysed by threonine dehydratase: Hipma_1191.
  L-Leucine <=> 4-Methyl-2-oxopentanoate. L-Leucine + 2-Oxoglutarate <=> 4-Methyl-2-oxopentanoate + L-Glutamate (R01090, EC 2.6.1.42). Catalysed by branched-chain amino acid aminotransferase: Hipma_1577.

Modules complete in this genome:
  Valine/isoleucine biosynthesis, pyruvate => valine / 2-oxobutanoate => isoleucine (M00019)
  Isoleucine biosynthesis, threonine => 2-oxobutanoate => isoleucine (M00570)
  Leucine biosynthesis, 2-oxoisovalerate => 2-oxoisocaproate (M00432)
